Organism: Hoylesella shahii DSM 15611 = JCM 12083. Proteins placed by automatic annotation (unreviewed entries).

Member: D-alanine--D-alanine ligase (EC 6.3.2.4). Genes: ddl (EJ73_01455, A0A318HYS6)
  2 D-alanine + ATP = D-alanyl-D-alanine + ADP + phosphate + H(+) [RHEA:11224]
Member: UDP-N-acetylmuramate dehydrogenase (EC 1.3.1.98). Genes: murB (EJ73_01562, A0A318HYK3)
  UDP-N-acetyl-alpha-D-muramate + NADP(+) = UDP-N-acetyl-3-O-(1-carboxyvinyl)-alpha-D-glucosamine + NADPH + H(+) [RHEA:12248]
Member: glutamate racemase (EC 5.1.1.3). Genes: murI (EJ73_00528, A0A318HZX9)
  L-glutamate = D-glutamate [RHEA:12813]
Member: UDP-N-acetylmuramoyl-L-alanine--D-glutamate ligase (EC 6.3.2.9). Genes: murD (EJ73_00816, A0A318IEI5)
  UDP-N-acetyl-alpha-D-muramoyl-L-alanine + D-glutamate + ATP = UDP-N-acetyl-alpha-D-muramoyl-L-alanyl-D-glutamate + ADP + phosphate + H(+) [RHEA:16429]
Member: UDP-N-acetylglucosamine 1-carboxyvinyltransferase (EC 2.5.1.7). Genes: murA (EJ73_00741, A0A318HYH5)
  phosphoenolpyruvate + UDP-N-acetyl-alpha-D-glucosamine = UDP-N-acetyl-3-O-(1-carboxyvinyl)-alpha-D-glucosamine + phosphate [RHEA:18681]
Member: UDP-N-acetylmuramate--L-alanine ligase (EC 6.3.2.8). Genes: EJ73_00813 (A0A318HXD7)
  UDP-N-acetyl-alpha-D-muramate + L-alanine + ATP = UDP-N-acetyl-alpha-D-muramoyl-L-alanine + ADP + phosphate + H(+) [RHEA:23372]
Member: UDP-N-acetylmuramoyl-L-alanyl-D-glutamate--2,6-diaminopimelate ligase (EC 6.3.2.13). Genes: murE (EJ73_00818, A0A318HY06)
  UDP-N-acetyl-alpha-D-muramoyl-L-alanyl-D-glutamate + meso-2,6-diaminopimelate + ATP = UDP-N-acetyl-alpha-D-muramoyl-L-alanyl-gamma-D-glutamyl-meso-2,6-diaminopimelate + ADP + phosphate + H(+) [RHEA:23676]
Member: peptidoglycan glycosyltransferase (EC 2.4.99.28). Genes: mtgA (EJ73_01283, A0A318HVN3)
  [GlcNAc-(1->4)-Mur2Ac(oyl-L-Ala-gamma-D-Glu-L-Lys-D-Ala-D-Ala)](n)-di-trans,octa-cis-undecaprenyl diphosphate + beta-D-GlcNAc-(1->4)-Mur2Ac(oyl-L-Ala-gamma-D-Glu-L-Lys-D-Ala-D-Ala)-di-trans,octa-cis-undecaprenyl diphosphate = [GlcNAc-(1->4)-Mur2Ac(oyl-L-Ala-gamma-D-Glu-L-Lys-D-Ala-D-Ala)](n+1)-di-trans,octa-cis-undecaprenyl diphosphate + di-trans,octa-cis-undecaprenyl diphosphate + H(+) [RHEA:23708]
Member: UDP-N-acetylmuramoyl-tripeptide--D-alanyl-D-alanine ligase (EC 6.3.2.10). Genes: murF (EJ73_00858, A0A318I255)
  D-alanyl-D-alanine + UDP-N-acetyl-alpha-D-muramoyl-L-alanyl-gamma-D-glutamyl-meso-2,6-diaminopimelate + ATP = UDP-N-acetyl-alpha-D-muramoyl-L-alanyl-gamma-D-glutamyl-meso-2,6-diaminopimeloyl-D-alanyl-D-alanine + ADP + phosphate + H(+) [RHEA:28374]
Member: phospho-N-acetylmuramoyl-pentapeptide-transferase (EC 2.7.8.13). Genes: mraY (EJ73_00817, A0A318HXU2)
  UDP-N-acetyl-alpha-D-muramoyl-L-alanyl-gamma-D-glutamyl-meso-2,6-diaminopimeloyl-D-alanyl-D-alanine + di-trans,octa-cis-undecaprenyl phosphate = di-trans,octa-cis-undecaprenyl diphospho-N-acetyl-alpha-D-muramoyl-L-alanyl-D-glutamyl-meso-2,6-diaminopimeloyl-D-alanyl-D-alanine + UMP [RHEA:28386]
Member: undecaprenyldiphospho-muramoylpentapeptide beta-N-acetylglucosaminyltransferase (EC 2.4.1.227). Genes: murG (EJ73_00814, A0A318HXH4)
  di-trans,octa-cis-undecaprenyl diphospho-N-acetyl-alpha-D-muramoyl-L-alanyl-D-glutamyl-meso-2,6-diaminopimeloyl-D-alanyl-D-alanine + UDP-N-acetyl-alpha-D-glucosamine = di-trans,octa-cis-undecaprenyl diphospho-[N-acetyl-alpha-D-glucosaminyl-(1->4)]-N-acetyl-alpha-D-muramoyl-L-alanyl-D-glutamyl-meso-2,6-diaminopimeloyl-D-alanyl-D-alanine + UDP + H(+) [RHEA:31227]
Other members. Genes: EJ73_00919 (A0A318HWU0)

Pathway: peptidoglycan biosynthesis (cell wall biogenesis) in Hoylesella shahii DSM 15611 = JCM 12083.
